One subsystem of EMBL GEMs Actinomadura chibensis NBRC 106107, a genome-scale metabolic model of Actinomadura chibensis NBRC 106107: 10 reactions and 6 genes.
The model file names no subsystems; reactions are grouped by the subsystem or pathway that their identifiers have in BiGG, VMH, KEGG or MetaCyc, so a group may be only a fragment of its pathway.

1. Aldehyde dehydrogenase  propanal  NAD
   H2O + NAD+ + Propanal -> 2 H+ + NADH + Propionate (n-C3:0)  (cytosol)
   Genes: WP_067902846.1

2. Aldehyde dehydrogenase  aminoacetaldehyde  NAD
   H2O + NAD+ + Aminoacetaldehyde -> Glycine + H+ + NADH  (cytosol)
   Genes: WP_067902846.1

3. Aldehyde dehydrogenase  hexanal  NAD, EC 1.2.1.3, 1.2.1.36, 1.2.1.48
   H2O + NAD+ + Hexanal -> 2 H+ + Hexanoate (n-C6:0) + NADH  (cytosol)
   Genes: WP_067902846.1

4. Arabinose reductase, EC 1.1.1.2, 1.1.1.21
   L-Arabinose + H+ + NADPH <-> NADP+ + L Arabinitol  (cytosol)
   Genes: WP_067890364.1

5. FORAMD, EC 3.5.1.49
   H2O + Formamide -> Formate + Ammonium  (cytosol)
   Genes: WP_067885861.1 or WP_083981646.1

6. Glyoxalate carboligase, EC 4.1.1.47
   2 Glyoxylate + H+ -> CO2 + 2 Hydroxy 3 oxopropanoate  (cytosol)
   Genes: WP_067887704.1

7. 2 hydroxy 3 oxopropionate reductase  NAD, EC 1.1.1, 1.1.1.60
   (R)-Glycerate + NAD+ <-> H+ + NADH + 2 Hydroxy 3 oxopropanoate  (cytosol)

8. Gluconokinase, EC 2.7.1.12
   ATP + D Gluconate -> 6-Phospho-D-gluconate + ADP + H+  (cytosol)

9. B phosphoglucomutase, EC 5.4.2.6
   Beta D glucose 6 phosphate <-> Beta D Glucose 1 phosphate  (cytosol)

10. Salicin 6 phosphate glucohydrolase, EC 3.2.1.86
   H2O + Salicin 6-phosphate -> D-Glucose 6-phosphate + 2 Hydroxymethyl phenol  (cytosol)
   Genes: WP_067886668.1

Genes: WP_067902846.1, WP_067890364.1, WP_067885861.1, WP_083981646.1, WP_067887704.1, WP_067886668.1

Subsystem: Carbohydrates and related molecules